# Cell wall organisation > pectin > modification and degradation > pectin lyase

Organism: Daucus carota
Source: MapMan bin assignment (PLAZA 5.0)

Genes assigned to this bin (1):
- DCAR_016899

Identifier: 21.3.5.3
Parent bin: Cell wall organisation > pectin > modification and degradation
